Organism: Elaeis guineensis
Source: MapMan bin assignment (PLAZA 5.0)

Genes assigned to this bin (1):
- p5.00_sc00073_p0001

MapMan bin: Protein homeostasis > ubiquitin-proteasome system > 26S proteasome > 19S regulatory particle > non-ATPase components > regulatory component RPN7
Identifier: 19.2.5.2.2.6
Parent bin: Protein homeostasis > ubiquitin-proteasome system > 26S proteasome > 19S regulatory particle > non-ATPase components
